Pectin degradation in Flavobacterium hiemivividum

Class: Glycan metabolism. Proteins placed by automatic annotation (unreviewed entries).

Sub-pathway: 2-dehydro-3-deoxy-D-gluconate from pectin
Step 1 of 5: pectinesterase (EC 3.1.1.11). Genes: pelA (E0F98_12880, A0A4R5CXW9)
  [(1->4)-alpha-D-galacturonosyl methyl ester](n) + n H2O = [(1->4)-alpha-D-galacturonosyl](n) + n methanol + n H(+) [RHEA:22380]
Step 4 of 5: 5-dehydro-4-deoxy-D-glucuronate isomerase (EC 5.3.1.17). Genes: kduI (E0F98_15205, A0A4R5CLN5)
  5-dehydro-4-deoxy-D-glucuronate = 3-deoxy-D-glycero-2,5-hexodiulosonate [RHEA:23896]
